# Coenzyme metabolism > chlorophyll metabolism > chlorophyll biosynthesis > magnesium-chelatase complex > accessory component GUN4

Organism: Solanum tuberosum
Source: MapMan bin assignment (PLAZA 5.0)

Genes assigned to this bin (1):
- LOC102597536 (tetrapyrrole-binding protein, chloroplastic)

Identifier: 7.13.1.1.4
Parent bin: Coenzyme metabolism > chlorophyll metabolism > chlorophyll biosynthesis > magnesium-chelatase complex
